Planktothrix_rubescens_NIVA-CYA_407_net_KBase_model (jackmeersman/ComputationalBiologyResearch): Tryptophan metabolism
Organism: Planktothrix rubescens
5 reactions and 2 genes.
The model file names no subsystems; reactions are grouped by the subsystem or pathway that their identifiers have in BiGG, VMH, KEGG or MetaCyc, so a group may be only a fragment of its pathway.

1. 5-Hydroxykynurenamine decarboxy-lyase, EC 4.1.1.28
   CO2 + 5-Hydroxykynurenamine ⇌ H+ + 5-Hydroxykynurenine  (cytosol_0)
   Genes: kb|g.208432.CDS.1889

2. L-Tryptophan decarboxy-lyase, EC 4.1.1.105, 4.1.1.28
   L-Tryptophan + H+ → CO2 + Tryptamine  (cytosol_0)
   Genes: kb|g.208432.CDS.1889

3. rxn03366, EC 1.2.1.-
   H2O + NADP + 5-(2'-Formylethyl)-4,6-dihydroxypicolinate ⇌ NADPH + 2 H+ + 5-(2'-Carboxyethyl)-4,6-dihydroxypicolinate  (cytosol_0)
   Genes: kb|g.208432.CDS.2978

4. rxn03365, EC 1.2.1.-
   H2O + NAD + 5-(2'-Formylethyl)-4,6-dihydroxypicolinate ⇌ NADH + 2 H+ + 5-(2'-Carboxyethyl)-4,6-dihydroxypicolinate  (cytosol_0)
   Genes: kb|g.208432.CDS.2978

5. 5-Hydroxy-L-tryptophan decarboxy-lyase, EC 4.1.1.28
   H+ + 5-Hydroxy-L-tryptophan ⇌ CO2 + Serotonin  (cytosol_0)
   Genes: kb|g.208432.CDS.1889